N-glycan degradation in Bimuria novae-zelandiae CBS 107.79

Class: Glycan metabolism. Proteins placed by automatic annotation (unreviewed entries).

Other members. Genes: BU23DRAFT_582200 (A0A6A5UZZ5)
